Isoleucine, leucine, valine biosynthesis in Paraburkholderia xenovorans LB400

Genome GCF_000013645.1 (Betaproteobacteria); 11 of 11 orthologous groups present.

- IlvA, Threonine deaminase (COG1171; EC 4.3.1.19): BXE_RS02040 (WP_085953576.1, 569 aa), BXE_RS10520 (WP_011488286.1, 344 aa), BXE_RS11850 (WP_011488537.1, 524 aa), BXE_RS17525 (WP_011489566.1, 321 aa), BXE_RS37035 (WP_011493243.1, 344 aa)
  L-threonine = 2-oxobutanoate + NH4(+)
- IlvB, Acetolactate synthase large subunit (COG0028; EC 2.2.1.6): BXE_RS05620 (WP_011487418.1, 550 aa), BXE_RS05940 (WP_011487481.1, 587 aa), BXE_RS12830 (WP_011488724.1, 613 aa), BXE_RS21610 (WP_011490278.1, 574 aa), BXE_RS23395 (WP_011490606.1, 580 aa), BXE_RS24710 (WP_011490860.1, 202 aa), BXE_RS25320 (WP_011490976.1, 573 aa), BXE_RS26020 (WP_011491112.1, 387 aa), BXE_RS31400 (WP_011492154.1, 586 aa), BXE_RS33450 (WP_011492555.1, 610 aa), BXE_RS35920 (WP_011493032.1, 552 aa), BXE_RS36125 (WP_011493069.1, 525 aa), BXE_RS38150 (WP_199577092.1, 574 aa), BXE_RS39830 (WP_040123523.1, 550 aa), BXE_RS41930 (WP_049782487.1, 578 aa), BXE_RS42150 (WP_011494274.1, 568 aa), BXE_RS42715 (WP_040123821.1, 598 aa)
  2 pyruvate + H(+) = (2S)-2-acetolactate + CO2
- IlvH, Acetolactate synthase small subunit (COG0440; EC 2.2.1.6): BXE_RS05945 (WP_011487482.1, 163 aa)
  2 pyruvate + H(+) = (2S)-2-acetolactate + CO2
- IlvC, Ketol-acid reductoisomerase (COG0059; EC 1.1.1.86): BXE_RS05950 (WP_007175628.1, 338 aa)
  (1) (2R)-2,3-dihydroxy-3-methylbutanoate + NADP(+) = (2S)-2-acetolactate + NADPH + H(+). (2) (2R,3R)-2,3-dihydroxy-3-methylpentanoate + NADP(+) = (S)-2-ethyl-2-hydroxy-3-oxobutanoate + NADPH + H(+)
- IlvD, Dihydroxyacid dehydratase (COG0129; EC 4.2.1.9): BXE_RS03980 (WP_011487126.1, 557 aa), BXE_RS18940 (WP_011489825.1, 634 aa), BXE_RS21990 (WP_011490347.1, 577 aa), BXE_RS23880 (WP_011490701.1, 620 aa), BXE_RS29450 (WP_011491766.1, 588 aa), BXE_RS40940 (WP_011494023.1, 588 aa), BXE_RS43060 (WP_011494435.1, 594 aa)
  (2R)-2,3-dihydroxy-3-methylbutanoate = 3-methyl-2-oxobutanoate + H2O
- LeuA, Isopropylmalate synthase (COG0119; EC 2.3.3.13): BXE_RS00955 (WP_011486574.1, 309 aa), BXE_RS04395 (WP_011487210.1, 340 aa), BXE_RS05965 (WP_011487486.1, 515 aa), BXE_RS08440 (WP_011487932.1, 336 aa), BXE_RS14785 (WP_011489091.1, 572 aa), BXE_RS16200 (WP_011489333.1, 345 aa), BXE_RS25555 (WP_011491023.1, 338 aa), BXE_RS29885 (WP_011491850.1, 378 aa), BXE_RS42265 (WP_003450974.1, 346 aa)
  3-methyl-2-oxobutanoate + acetyl-CoA + H2O = (2S)-2-isopropylmalate + CoA + H(+)
- LeuC, 3-isopropylmalate dehydratase large subunit (COG0065; EC 4.2.1.33): BXE_RS08425 (WP_011487929.1, 477 aa), BXE_RS22750 (WP_011490489.1, 469 aa), BXE_RS24605 (WP_011490837.1, 477 aa), BXE_RS34590 (WP_011492769.1, 473 aa), BXE_RS47980 (WP_267886385.1, 117 aa), BXE_RS47985 (WP_267886384.1, 143 aa)
  (2R,3S)-3-isopropylmalate = (2S)-2-isopropylmalate
- LeuD, 3-isopropylmalate dehydratase small subunit (COG0066; EC 4.2.1.33): BXE_RS08430 (WP_011487930.1, 212 aa), BXE_RS22760 (WP_011490490.1, 217 aa), BXE_RS24610 (WP_011490838.1, 210 aa), BXE_RS34585 (WP_011492768.1, 206 aa)
  (2R,3S)-3-isopropylmalate = (2S)-2-isopropylmalate
- IlvE, Branched-chain amino acid aminotransferase (COG0115; EC 2.6.1.42): BXE_RS01220 (WP_011486624.1, 321 aa), BXE_RS02515 (WP_011486860.1, 640 aa), BXE_RS18465 (WP_011489743.1, 307 aa), BXE_RS35055 (WP_011492861.1, 310 aa)
  L-leucine + 2-oxoglutarate = 4-methyl-2-oxopentanoate + L-glutamate
- AspB, Alanine aminotransferase (COG0436; EC 2.6.1.2): BXE_RS00135 (WP_011486424.1, 384 aa), BXE_RS02820 (WP_011486924.1, 554 aa), BXE_RS06180 (WP_011487517.1, 390 aa), BXE_RS07975 (WP_011487843.1, 408 aa), BXE_RS10190 (WP_007182091.1, 416 aa), BXE_RS13620 (WP_011488876.1, 405 aa), BXE_RS17505 (WP_011489562.1, 398 aa), BXE_RS31125 (WP_011492099.1, 392 aa)
  L-alanine + 2-oxoglutarate = pyruvate + L-glutamate
- TyrB, Aromatic amino acid transferase (COG1448; EC 2.6.1.57): BXE_RS06335 (WP_011487541.1, 399 aa), BXE_RS30890 (WP_011492053.1, 399 aa)
  an aromatic L-alpha-amino acid + 2-oxoglutarate = an aromatic oxo-acid + L-glutamate
